Chorismate biosynthesis in Agaricicola taiwanensis

Class: Metabolic intermediate biosynthesis. Proteins placed by automatic annotation (unreviewed entries).

Sub-pathway: chorismate from D-erythrose 4-phosphate and phosphoenolpyruvate
Step 2 of 7: 3-dehydroquinate synthase (EC 4.2.3.4). Genes: aroB (GCM10007276_32140, A0A8J2YMA1)
  7-phospho-2-dehydro-3-deoxy-D-arabino-heptonate = 3-dehydroquinate + phosphate [RHEA:21968]
Step 3 of 7: 3-dehydroquinate dehydratase (EC 4.2.1.10). Genes: aroQ (GCM10007276_21100, A0A8J2YHW6)
  3-dehydroquinate = 3-dehydroshikimate + H2O [RHEA:21096]
Step 4 of 7: shikimate dehydrogenase (NADP(+)) (EC 1.1.1.25). Genes: aroE (GCM10007276_02490, A0A8J2VEI0)
  shikimate + NADP(+) = 3-dehydroshikimate + NADPH + H(+) [RHEA:17737]
Step 5 of 7: shikimate kinase (EC 2.7.1.71). Genes: aroK (GCM10007276_32160, A0A8J3DZY5)
  shikimate + ATP = 3-phosphoshikimate + ADP + H(+) [RHEA:13121]
Step 6 of 7: 3-phosphoshikimate 1-carboxyvinyltransferase (EC 2.5.1.19). Genes: aroA (GCM10007276_07340, A0A8J2VME6)
  3-phosphoshikimate + phosphoenolpyruvate = 5-O-(1-carboxyvinyl)-3-phosphoshikimate + phosphate [RHEA:21256]
Step 7 of 7: chorismate synthase (EC 4.2.3.5). Genes: aroC (GCM10007276_26590, A0A8J2YJI2)
  5-O-(1-carboxyvinyl)-3-phosphoshikimate = chorismate + phosphate [RHEA:21020]
